MapMan bin: Redox homeostasis > tocopherol biosynthesis > phytyl-phosphate kinase (VTE6)
Species: Daucus carota
Database: MapMan bin assignment (PLAZA 5.0)
Identifier: 10.6.8
Parent bin: Redox homeostasis > tocopherol biosynthesis

Genes assigned to this bin (2):
- DCAR_013779
- DCAR_019613
